EMBL GEMs Bacillus panaciterrae DSM 19096: Membrane Lipid Metabolism
Organism: Bacillus panaciterrae DSM 19096
41 reactions and 22 genes.
The model file names no subsystems; reactions are grouped by the subsystem or pathway that their identifiers have in BiGG, VMH, KEGG or MetaCyc, so a group may be only a fragment of its pathway.

1. Acetyl-CoA C-acyltransferase (decanoyl-CoA) (r) (ACACT5r), EC 2.3.1.9
   3-Oxododecanoyl-CoA + CoA => Acetyl-CoA + Decanoyl-CoA (n-C10:0CoA)  (cytosol)
   Genes: WP_028399907.1 or WP_028401875.1

2. Acetyl-CoA C-acetyltransferase (ACACT1r), EC 2.3.1.9
   2 Acetyl-CoA <=> Acetoacetyl-CoA + CoA  (cytosol)
   Genes: WP_028399281.1 or WP_028399907.1 or WP_028400625.1 or WP_028401875.1 or WP_028403041.1

3. 3-hydroxyacyl-CoA dehydrogenase (acetoacetyl-CoA) (HACD1), EC 1.1.1.35
   Acetoacetyl-CoA + H+ + NADH <=> (S)-3-Hydroxybutanoyl-CoA + NAD+  (cytosol)
   Genes: WP_028399908.1

4. 3-hydroxyacyl-CoA dehydratase (3-hydroxybutanoyl-CoA) (ECOAH1), EC 4.2.1.55
   (S)-3-Hydroxybutanoyl-CoA <=> Crotonoyl-CoA + H2O  (cytosol)
   Genes: WP_028398905.1 or WP_028401910.1 or WP_028402501.1

5. Acyl-CoA dehydrogenase (butanoyl-CoA) (ACOAD1f), EC 1.3.99.3
   Butanoyl-CoA + FAD <=> Crotonoyl-CoA + FADH2  (cytosol)
   Genes: WP_028399910.1

6. Acetyl-CoA C-acyltransferase (butanoyl-CoA) (r) (ACACT2r), EC 2.3.1.9
   Acetyl-CoA + Butanoyl-CoA <=> 3-Oxohexanoyl-CoA + CoA  (cytosol)
   Genes: WP_028399907.1 or WP_028401345.1 or WP_028401875.1 or WP_028403041.1

7. 3-hydroxyacyl-CoA dehydrogenase (3-oxohexanoyl-CoA) (HACD2), EC 1.1.1.35
   3-Oxohexanoyl-CoA + H+ + NADH <=> (S)-3-Hydroxyhexanoyl-CoA + NAD+  (cytosol)
   Genes: WP_028399908.1 or WP_028401344.1

8. 3-hydroxyacyl-CoA dehydratase (3-hydroxyhexanoyl-CoA) (ECOAH2), EC 4.2.1.74
   (S)-3-Hydroxyhexanoyl-CoA <=> H2O + Trans-Hex-2-enoyl-CoA  (cytosol)
   Genes: WP_028398905.1 or WP_028400263.1 or WP_028400909.1 or WP_028401910.1 or WP_028402501.1

9. Acyl-CoA dehydrogenase (hexanoyl-CoA) (ACOAD2f), EC 1.3.99.3
   FAD + Hexanoyl-CoA (n-C6:0CoA) <=> FADH2 + Trans-Hex-2-enoyl-CoA  (cytosol)
   Genes: WP_028399910.1

10. Acetyl-CoA C-acyltransferase (hexanoyl-CoA) (r) (ACACT3r), EC 2.3.1.9
   Acetyl-CoA + Hexanoyl-CoA (n-C6:0CoA) <=> 3-Oxooctanoyl-CoA + CoA  (cytosol)
   Genes: WP_028399907.1 or WP_028401345.1 or WP_028401875.1

11. 3-hydroxyacyl-CoA dehydrogenase (3-oxooctanoyl-CoA) (HACD3), EC 1.1.1.35
   3-Oxooctanoyl-CoA + H+ + NADH <=> (S)-3-Hydroxyoctanoyl-CoA + NAD+  (cytosol)
   Genes: WP_028399908.1 or WP_028401344.1

12. 3-hydroxyacyl-CoA dehydratase (3-hydroxyoctanoyl-CoA) (ECOAH3), EC 4.2.1.74
   (S)-3-Hydroxyoctanoyl-CoA <=> H2O + Trans-Oct-2-enoyl-CoA  (cytosol)
   Genes: WP_028398905.1 or WP_028400263.1 or WP_028400909.1 or WP_028401910.1 or WP_028402501.1

13. Acyl-CoA dehydrogenase (octanoyl-CoA) (ACOAD3f), EC 1.3.99.3
   FAD + Octanoyl-CoA (n-C8:0CoA) <=> FADH2 + Trans-Oct-2-enoyl-CoA  (cytosol)
   Genes: WP_028399910.1

14. Acetyl-CoA C-acyltransferase (octanoyl-CoA) (r) (ACACT4r), EC 2.3.1.9
   Acetyl-CoA + Octanoyl-CoA (n-C8:0CoA) <=> 3-Oxodecanoyl-CoA + CoA  (cytosol)
   Genes: WP_028399907.1 or WP_028401345.1 or WP_028401875.1

15. 3-hydroxyacyl-CoA dehydrogenase (3-oxodecanoyl-CoA) (HACD4), EC 1.1.1.35
   3-Oxodecanoyl-CoA + H+ + NADH <=> (S)-3-Hydroxydecanoyl-CoA + NAD+  (cytosol)
   Genes: WP_028399908.1 or WP_028401344.1

16. 3-hydroxyacyl-CoA dehydratase (3-hydroxydecanoyl-CoA) (ECOAH4), EC 4.2.1.74
   (S)-3-Hydroxydecanoyl-CoA <=> Trans-Dec-2-enoyl-CoA + H2O  (cytosol)
   Genes: WP_028398905.1 or WP_028400263.1 or WP_028400909.1 or WP_028401910.1 or WP_028402501.1

17. Acyl-CoA dehydrogenase (decanoyl-CoA) (ACOAD4f), EC 1.3.99.3
   Decanoyl-CoA (n-C10:0CoA) + FAD <=> Trans-Dec-2-enoyl-CoA + FADH2  (cytosol)
   Genes: WP_028399910.1

18. Acetyl-CoA C-acyltransferase (dodecanoyl-CoA) (r) (ACACT6r), EC 2.3.1.9
   Acetyl-CoA + Dodecanoyl-CoA (n-C12:0CoA) <=> 3-Oxotetradecanoyl-CoA + CoA  (cytosol)
   Genes: WP_028399907.1 or WP_028401875.1

19. 3-hydroxyacyl-CoA dehydrogenase (3-oxotetradecanoyl-CoA) (HACD6), EC 1.1.1.35
   3-Oxotetradecanoyl-CoA + H+ + NADH <=> (S)-3-Hydroxytetradecanoyl-CoA + NAD+  (cytosol)
   Genes: WP_028399908.1 or WP_028401344.1

20. 3-hydroxyacyl-CoA dehydratase (3-hydroxytetradecanoyl-CoA) (ECOAH6), EC 4.2.1.74
   (S)-3-Hydroxytetradecanoyl-CoA <=> H2O + Trans-Tetradec-2-enoyl-CoA  (cytosol)
   Genes: WP_028398905.1 or WP_028400263.1 or WP_028400909.1 or WP_028401910.1 or WP_028402501.1

21. Acyl-CoA dehydrogenase (tetradecanoyl-CoA) (ACOAD6f), EC 1.3.99.3
   FAD + Tetradecanoyl-CoA (n-C14:0CoA) <=> FADH2 + Trans-Tetradec-2-enoyl-CoA  (cytosol)
   Genes: WP_028399910.1

22. 3-cis-2-trans-enoyl-CoA isomerase (CTECOAI6), EC 5.3.3.8
   Tetradecenoyl-CoA (n-C14:1CoA) <=> Trans-Tetradec-2-enoyl-CoA  (cytosol)
   Genes: WP_028398905.1 or WP_028401910.1 or WP_028402501.1

23. Acetyl-CoA C-acyltransferase (tetradecanoyl-CoA) (r) (ACACT7r), EC 2.3.1.9
   Acetyl-CoA + Tetradecanoyl-CoA (n-C14:0CoA) <=> 3-Oxohexadecanoyl-CoA + CoA  (cytosol)
   Genes: WP_028399907.1 or WP_028401345.1 or WP_028401875.1

24. 3-hydroxyacyl-CoA dehydrogenase (3-oxohexadecanoyl-CoA) (HACD7), EC 1.1.1.35
   3-Oxohexadecanoyl-CoA + H+ + NADH <=> (S)-3-Hydroxyhexadecanoyl-CoA + NAD+  (cytosol)
   Genes: WP_028399908.1 or WP_028401344.1

25. 3-hydroxyacyl-CoA dehydratase (3-hydroxyhexadecanoyl-CoA) (ECOAH7), EC 4.2.1.74
   (S)-3-Hydroxyhexadecanoyl-CoA <=> H2O + Trans-Hexadec-2-enoyl-CoA  (cytosol)
   Genes: WP_028398905.1 or WP_028400263.1 or WP_028400909.1 or WP_028401910.1 or WP_028402501.1

26. Acyl-CoA dehydrogenase (hexadecanoyl-CoA) (ACOAD7f), EC 1.3.99.3
   FAD + Palmitoyl-CoA (n-C16:0CoA) <=> FADH2 + Trans-Hexadec-2-enoyl-CoA  (cytosol)
   Genes: WP_028399910.1

27. 3-cis-2-trans-enoyl-CoA isomerase (CTECOAI7), EC 5.3.3.8
   Hexadecenoyl-CoA (n-C16:1CoA) <=> Trans-Hexadec-2-enoyl-CoA  (cytosol)
   Genes: WP_028398905.1 or WP_028401910.1 or WP_028402501.1

28. Acetyl-CoA acyltransferase (hexadecanoyl-CoA), (r) (ACACT8r)
   3-Oxooctadecanoyl-CoA + CoA <=> Acetyl-CoA + Palmitoyl-CoA (n-C16:0CoA)  (cytosol)
   Genes: WP_028399907.1

29. Acetyl-CoA carboxylase (ACCOAC), EC 6.4.1.2
   Acetyl-CoA + ATP + Bicarbonate => ADP + H+ + Malonyl-CoA + Phosphate  (cytosol)
   Genes: WP_028399146.1 and WP_028399147.1 and WP_028400817.1 and WP_028400818.1 and WP_028402727.1

30. Malonyl-CoA-ACP transacylase (MCOATA), EC 2.3.1.86
   Acyl carrier protein + Malonyl-CoA <=> CoA + Malonyl-[acyl-carrier protein]  (cytosol)
   Genes: WP_081415291.1 or (WP_028398982.1 and WP_081415291.1)

31. Beta-ketoacyl-ACP synthase (KAS14), EC 2.3.1.86
   Acetyl-ACP + H+ + Malonyl-[acyl-carrier protein] => Acyl carrier protein + Acetoacetyl-ACP + CO2  (cytosol)
   Genes: WP_028402117.1

32. Acetyl-CoA ACP transacylase (ACOATA), EC 2.3.1.86
   Acyl carrier protein + Acetyl-CoA <=> Acetyl-ACP + CoA  (cytosol)
   Genes: WP_028402117.1

33. Beta-ketoacyl-ACP synthase (2) (KAS15), EC 2.3.1.180
   Acetyl-CoA + H+ + Malonyl-[acyl-carrier protein] => Acetoacetyl-ACP + CO2 + CoA  (cytosol)
   Genes: WP_028402117.1

34. Malonyl-ACP decarboxylase (MACPD), EC 4.1.1.87
   H+ + Malonyl-[acyl-carrier protein] => Acetyl-ACP + CO2  (cytosol)
   Genes: WP_028402117.1

35. Acyl-CoA dehydrogenase (dodecanoyl-CoA) (ACOAD5f), EC 1.3.99.3
   Dodecanoyl-CoA (n-C12:0CoA) + FAD => Trans-Dodec-2-enoyl-CoA + FADH2  (cytosol)
   Genes: WP_028399910.1

36. 3-hydroxyacyl-CoA dehydratase (3-hydroxydodecanoyl-CoA) (ECOAH5), EC 4.2.1.74
   (S)-3-Hydroxydodecanoyl-CoA <=> Trans-Dodec-2-enoyl-CoA + H2O  (cytosol)
   Genes: WP_028398905.1 or WP_028401910.1 or WP_028402501.1

37. Acyl-CoA dehydrogenase (octadecanoyl-CoA) (ACOAD8f)
   FAD + Stearoyl-CoA (n-C18:0CoA) <=> FADH2 + Trans-Octadec-2-enoyl-CoA  (cytosol)
   Genes: WP_028399910.1

38. 3-cis-2-trans-enoyl-CoA isomerase (CTECOAI8), EC 5.3.3.8
   Octadecenoyl-CoA (n-C18:1CoA) <=> Trans-Octadec-2-enoyl-CoA  (cytosol)
   Genes: WP_028398905.1 or WP_028401910.1 or WP_028402501.1

39. 3-hydroxyacyl-CoA dehydratase (3-hydroxyoctadecanoyl-CoA) (ECOAH8), EC 4.2.1.134
   (S)-3-Hydroxyoctadecanoyl-CoA <=> H2O + Trans-Octadec-2-enoyl-CoA  (cytosol)
   Genes: WP_028398905.1 or WP_028401910.1 or WP_028402501.1

40. 3-hydroxyacyl-CoA dehydrogenase (3-oxododecanoyl-CoA) (HACD5), EC 1.1.1.35
   3-Oxododecanoyl-CoA + H+ + NADH <=> (S)-3-Hydroxydodecanoyl-CoA + NAD+  (cytosol)
   Genes: WP_028399908.1 or WP_028401344.1

41. 3-hydroxyacyl-CoA dehydrogenase (3-oxooctadecanoyl-CoA), peroxisomal (HACD8), EC 1.1.1.35
   3-Oxooctadecanoyl-CoA + H+ + NADH <=> (S)-3-Hydroxyoctadecanoyl-CoA + NAD+  (cytosol)
   Genes: WP_028399908.1

Genes: WP_028399281.1, WP_028399907.1, WP_028400625.1, WP_028401875.1, WP_028403041.1, WP_028401345.1, WP_028399146.1, WP_028399147.1, WP_028400817.1, WP_028400818.1, WP_028402727.1, WP_028399910.1, WP_028402117.1, WP_028398905.1, WP_028401910.1, WP_028402501.1, WP_028400263.1, WP_028400909.1, WP_028399908.1, WP_028401344.1, WP_081415291.1, WP_028398982.1